AMP biosynthesis via salvage pathway in Desulfovibrio porci

Class: Purine metabolism. Proteins placed by automatic annotation (unreviewed entries).

Sub-pathway: AMP from ADP
Step 1 of 1: adenylate kinase (EC 2.7.4.3). Genes: adk (FYJ44_10190, A0A6L5XM93)
  AMP + ATP = 2 ADP [RHEA:12973]
